L-valine biosynthesis in Tetragenococcus muriaticus 3MR10-3

Class: Amino-acid biosynthesis. Proteins placed by automatic annotation (unreviewed entries).

Sub-pathway: L-valine from pyruvate
Step 4 of 4: branched-chain-amino-acid transaminase (EC 2.6.1.42). Genes: TMU3MR103_0504 (A0A091C6W6)
  L-leucine + 2-oxoglutarate = 4-methyl-2-oxopentanoate + L-glutamate [RHEA:18321]
  L-isoleucine + 2-oxoglutarate = (S)-3-methyl-2-oxopentanoate + L-glutamate [RHEA:24801]
  L-valine + 2-oxoglutarate = 3-methyl-2-oxobutanoate + L-glutamate [RHEA:24813]
